Pyruvate metabolism - Wolbachia endosymbiont of Aedes albopictus
KEGG pathway weq00620
Organism: Wolbachia endosymbiont of Aedes albopictus (Prokaryotes > Bacteria > Alphaproteobacteria > Wolbachia)
Genes are placed on KEGG's reference pathway by orthology. The organism may not use every step.
Class: Metabolism > Carbohydrate metabolism

Pyruvate oxidation, pyruvate => acetyl-CoA (module M00307, complete in this genome):
(1) Pyruvate + Thiamin diphosphate => 2-(alpha-Hydroxyethyl)thiamine diphosphate. Pyruvate + Thiamin diphosphate <=> 2-(alpha-Hydroxyethyl)thiamine diphosphate + CO2 (R00014, EC 1.2.4.1). Catalysed by pyruvate dehydrogenase E1 component subunit alpha: pdhA (NHG98_01285); pyruvate dehydrogenase E1 component subunit beta: NHG98_01480.
(2) 2-(alpha-Hydroxyethyl)thiamine diphosphate + Enzyme N6-(lipoyl)lysine <=> [Dihydrolipoyllysine-residue acetyltransferase] S-acetyldihydrolipoyllysine + Thiamin diphosphate (R03270, EC 1.2.4.1). Catalysed by pyruvate dehydrogenase E1 component subunit alpha: pdhA; pyruvate dehydrogenase E1 component subunit beta: NHG98_01480.
(3) [Dihydrolipoyllysine-residue acetyltransferase] S-acetyldihydrolipoyllysine <=> Acetyl-CoA + Enzyme N6-(dihydrolipoyl)lysine. Acetyl-CoA + Enzyme N6-(dihydrolipoyl)lysine <=> CoA + [Dihydrolipoyllysine-residue acetyltransferase] S-acetyldihydrolipoyllysine (R02569, EC 2.3.1.12). Catalysed by pyruvate dehydrogenase E2 component (dihydrolipoyllysine-residue acetyltransferase): NHG98_00415.
  Alternative to steps 1-3: Pyruvate => Acetyl-CoA. Pyruvate + CoA + NAD+ <=> Acetyl-CoA + CO2 + NADH + H+ (R00209, EC 1.2.1.104). Catalysed by pyruvate dehydrogenase E1 component subunit alpha: pdhA; pyruvate dehydrogenase E1 component subunit beta: NHG98_01480; dihydrolipoyl dehydrogenase: lpdA (NHG98_00120), lpdA (NHG98_00165); pyruvate dehydrogenase E2 component (dihydrolipoyllysine-residue acetyltransferase): NHG98_00415.
(4) Enzyme N6-(dihydrolipoyl)lysine <=> Enzyme N6-(lipoyl)lysine. Enzyme N6-(dihydrolipoyl)lysine + NAD+ <=> Enzyme N6-(lipoyl)lysine + NADH + H+ (R07618, EC 1.8.1.4). Catalysed by dihydrolipoyl dehydrogenase: lpdA.

CAM (Crassulacean acid metabolism), light (module M00169, complete in this genome):
(1) (S)-Malate <=> Pyruvate + CO2. (S)-Malate + NADP+ <=> Pyruvate + CO2 + NADPH + H+ (R00216, EC 1.1.1.40). Catalysed by malate dehydrogenase (oxaloacetate-decarboxylating)(NADP+): NHG98_03005.
(2) Pyruvate <=> Phosphoenolpyruvate. ATP + Pyruvate + Orthophosphate <=> AMP + Phosphoenolpyruvate + Diphosphate (R00206, EC 2.7.9.1). Catalysed by pyruvate, orthophosphate dikinase: ppdK (NHG98_02245).

Further reactions:
  Oxaloacetate <=> (S)-Malate. (S)-Malate + NAD+ <=> Oxaloacetate + NADH + H+ (R00342, EC 1.1.1.37). Catalysed by malate dehydrogenase: mdh (NHG98_01920).
  (S)-Malate <=> Fumarate. (S)-Malate <=> Fumarate + H2O (R01082, EC 4.2.1.2). Catalysed by fumarate hydratase, class II: fumC (NHG98_00975).

Compounds on the reference map, across all species:
Pyruvate; Acetyl-CoA; Acetate; Oxaloacetate; Succinate; Formate; Thiamin diphosphate; Phosphoenolpyruvate; Malonyl-CoA; Acetaldehyde; Fumarate; (S)-Malate; (S)-Lactate; Acetyl phosphate; (R)-Lactate; Acetoacetyl-CoA; (S)-Lactaldehyde; Ethanol; Methylglyoxal; (R)-Lactaldehyde; (R)-2-Hydroxybutane-1,2,4-tricarboxylate; (R)-2-Ethylmalate; alpha-Isopropylmalate; Acetylenedicarboxylate; (R)-S-Lactoylglutathione; 2-Hydroxyethylenedicarboxylate; 2-(alpha-Hydroxyethyl)thiamine diphosphate; Acetyl adenylate; 2-Propylmalate; Enzyme N6-(lipoyl)lysine; Enzyme N6-(dihydrolipoyl)lysine; [Dihydrolipoyllysine-residue acetyltransferase] S-acetyldihydrolipoyllysine

Modules complete in this genome:
  Pyruvate oxidation, pyruvate => acetyl-CoA (M00307)
  CAM (Crassulacean acid metabolism), light (M00169)

Related pathways:
  Glycolysis / Gluconeogenesis; Citrate cycle (TCA cycle); Fatty acid biosynthesis; Alanine, aspartate and glutamate metabolism; Glycine, serine and threonine metabolism; Lysine biosynthesis; Glyoxylate and dicarboxylate metabolism; Propanoate metabolism; Nicotinate and nicotinamide metabolism
